Organism: Amborella trichopoda
Source: MapMan bin assignment (PLAZA 5.0)

Genes assigned to this bin (1):
- ATR0772G183

MapMan bin: RNA processing > pre-mRNA splicing > U6-associated LSm accessory ribonucleoprotein complex > component LSm3
Identifier: 16.2.3.3
Parent bin: RNA processing > pre-mRNA splicing > U6-associated LSm accessory ribonucleoprotein complex
